MapMan bin: Cellular respiration > oxidative phosphorylation > cytochrome c oxidase complex > plant-specific components > component Cox-X2
Species: Beta vulgaris subsp. vulgaris
Database: MapMan bin assignment (MapMan store resource 534)
Identifier: 2.4.5.2.2
Parent bin: Cellular respiration > oxidative phosphorylation > cytochrome c oxidase complex > plant-specific components

Genes assigned to this bin (2):
- bv_004250_qxzd
- bv4_072890_ohso
